Organism: Homo sapiens
Evidence: text mining, prediction, high-throughput screens or automatic expansion of pathway diagrams; not curated as such by hand

Text-mined or predicted regulation:
E2F4 (Transcription factor E2F4) regulates transcription of [this gene product] [HTRIdb, PAZAR, DoRothEA confidence D; PMID 17531812]
Transcription factors without a cited paper, each regulates transcription of [this gene product]: ATF4 [ReMap, DoRothEA confidence D]; CEBPB, GATA1, NRF1 [ENCODE-proximal]; CTCF, FOXA1, GATA3 [PAZAR, DoRothEA confidence D]

Target: C4orf46
Identifier: Q504U0
Protein name: Renal cancer differentiation gene 1 protein